ABRA
Organism: Homo sapiens

Predicted complexes listed under this subunit:
ABRA, FBXO34 [hu.MAP3]
MALL, ABRA, FBXO34 [hu.MAP3]